Organism: Pseudomonas moraviensis. Proteins placed by automatic annotation (unreviewed entries).

Sub-pathway: ppGpp from GDP
Step 1 of 1: guanosine-3',5'-bis(diphosphate) 3'-diphosphatase (EC 3.1.7.2). Genes: CKQ80_14580 (A0A2A2PLJ6)
  guanosine 3',5'-bis(diphosphate) + H2O = GDP + diphosphate + H(+) [RHEA:14253]

Pathway: ppGpp biosynthesis (purine metabolism) in Pseudomonas moraviensis.
